Protein biosynthesis > ribosome biogenesis > large ribosomal subunit (LSU) > LSU proteome > component RPL19
Micromonas commoda, MapMan bin assignment (PLAZA 5.0)

Identifier: 17.1.2.1.20
Parent bin: Protein biosynthesis > ribosome biogenesis > large ribosomal subunit (LSU) > LSU proteome

Genes assigned to this bin (1):
- MCO01G650
